157792.3 (emmamglass/ProbioticsAndWomensHealth): Lysine degradation
Organism: Halopseudomonas xiamenensis
5 reactions and 5 genes.
The model file names no subsystems; reactions are grouped by the subsystem or pathway that their identifiers have in BiGG, VMH, KEGG or MetaCyc, so a group may be only a fragment of its pathway.
Identifiers like hpel:HZS54_05520 are KEGG genes, often of other species, which seem to stand in for this genome's matching genes.

reaction | equation | compartment | EC | gene rule | PMID
rxn02266_c: Acetyl-CoA:N6-hydroxy-L-lysine 6-acetyltransferase | N6-Hydroxy-L-lysine + Acetyl-CoA => N6-Acetyl-N6-hydroxylysine + CoA | cytosol | 2.3.1.102 | hpel:HZS54_05520 | -
rxn01631_c: 5-Aminopentanoate:2-oxoglutarate aminotransferase | 5-Aminopentanoate + 2-Oxoglutarate <=> 5-Oxopentanoate + L-Glutamate | cytosol | 2.6.1.48 | pvr:PverR02_01070 | -
rxn01729_c: glutarate-semialdehyde:NAD+ oxidoreductase | H2O + NAD + 5-Oxopentanoate <=> Glutarate + NADH + 2 H+ | cytosol | 1.2.1.20 | axe:P40_17205 or psh:Psest_3654 | -
rxn00321_c: L-Lysine 2,3-aminomutase | L-Lysine <=> L-beta-Lysine | cytosol | 5.4.3.2 | tgr:Tgr7_1231 | -
rxn39376_c: L-2-Aminoadipate-6-Semialdehyde:Nad+ 6-Oxidoreductase | H2O + NAD + Allysine <=> NADH + 2 H+ + L-2-Aminoadipate | cytosol | - | - | -